Organism: Vanessa tameamea. Proteins placed by automatic annotation (unreviewed entries).

Member: aldose 1-epimerase (EC 5.1.3.3). Genes: LOC113396563 (A0A8B8I1P3), LOC113396585 (A0A8B8I2P3)
  alpha-D-glucose = beta-D-glucose [RHEA:10264]
  alpha-D-galactose = beta-D-galactose [RHEA:28675]
Member: UDP-glucose--hexose-1-phosphate uridylyltransferase (EC 2.7.7.12). Genes: Galt (A0A8B8ISF8)
  alpha-D-galactose 1-phosphate + UDP-alpha-D-glucose = alpha-D-glucose 1-phosphate + UDP-alpha-D-galactose [RHEA:13989]
Member: UDP-glucose 4-epimerase (EC 5.1.3.2); UDP-N-acetylglucosamine 4-epimerase (EC 5.1.3.7). Genes: LOC113398400 (A0A8B8I751), LOC113403133 (A0A8B8IQH7)
  UDP-alpha-D-glucose = UDP-alpha-D-galactose [RHEA:22168]
  UDP-N-acetyl-alpha-D-glucosamine = UDP-N-acetyl-alpha-D-galactosamine [RHEA:20517]
Member: aldose 1-epimerase (EC 5.1.3.3). Genes: LOC113393766 (A0A8B8HSL4), LOC113396585 (A0A8B8HZV0)
  alpha-D-galactose = beta-D-galactose [RHEA:28675]

Pathway: galactose metabolism (carbohydrate metabolism) in Vanessa tameamea.
